Organism: Thiomicrospira cyclica ALM1, genome GCF_000214825.1 (Gammaproteobacteria); 4 of 7 orthologous groups of one pathway present.

- Dcd, dCTP deaminase (COG0717; EC 3.5.4.13): THICY_RS02995 (WP_013835143.1, 204 aa)
- Dut, dUTP pyrophosphatase (dUTPase) (COG0756; EC 3.6.1.23): THICY_RS01475 (WP_013834843.1, 153 aa)
- ThyA, Thymidylate synthase (COG0207; EC 2.1.1.45): THICY_RS01630 (WP_013834874.1, 277 aa)
- Tmk, Thymidylate kinase (COG0125; EC 2.7.4.9): THICY_RS05790 (WP_041435723.1, 208 aa)
Not found in this genome: NrdD (COG1328), Dut2 (COG4508), ThyX (COG1351)

Pathway or system: Thymidylate biosynthesis.
